MapMan bin: Protein homeostasis > ubiquitin-proteasome system > ubiquitin-fold protein deconjugation > ubiquitin deconjugation > UCH deubiquitinase activities
Species: Tripterygium wilfordii
Database: MapMan bin assignment (PLAZA 5.0)
Identifier: 19.2.3.1.3
Parent bin: Protein homeostasis > ubiquitin-proteasome system > ubiquitin-fold protein deconjugation > ubiquitin deconjugation
Child terms with annotated genes: Protein homeostasis > ubiquitin-proteasome system > ubiquitin-fold protein deconjugation > ubiquitin deconjugation > UCH deubiquitinase activities > deubiquitinase (UCH1/2) (2); Protein homeostasis > ubiquitin-proteasome system > ubiquitin-fold protein deconjugation > ubiquitin deconjugation > UCH deubiquitinase activities > deubiquitinase (UCH3) (1)

Protein homeostasis > ubiquitin-proteasome system > ubiquitin-fold protein deconjugation > ubiquitin deconjugation > UCH deubiquitinase activities > deubiquitinase (UCH1/2) (2):
TWI34G1431 TWI60G0129

Protein homeostasis > ubiquitin-proteasome system > ubiquitin-fold protein deconjugation > ubiquitin deconjugation > UCH deubiquitinase activities > deubiquitinase (UCH3) (1):
TWI15G0458
